One subsystem of EMBL GEMs Shewanella loihica PV 4, a genome-scale metabolic model of Shewanella loihica PV 4: 211 reactions and 26 genes (part 2 of 2).
The model file names no subsystems; reactions are grouped by the subsystem or pathway that their identifiers have in BiGG, VMH, KEGG or MetaCyc, so a group may be only a fragment of its pathway.

- 2-octadec-11-enoyl-sn-glycerol 3-phosphate + H2O → Glycerol 3-phosphate + 2 H+ + Octadecenoate (n-C18:1) in the cytosol. Lysophospholipase L2 (2-acylglycerophosphotidate, n-C18:1), encoded by WP_011867517.1.
- 2-Acyl-sn-glycero-3-phosphoethanolamine (n-C12:0) + H2O → Dodecanoate (n-C12:0) + Sn-Glycero-3-phosphoethanolamine + H+ in the cytosol. Lysophospholipase L2 (2-acylglycerophosphoethanolamine, n-C12:0), encoded by WP_011867517.1.
- Sn-Glycero-3-phosphoethanolamine + H2O → Ethanolamine + Glycerol 3-phosphate + H+ in the cytosol. Glycerophosphodiester phosphodiesterase (Glycerophosphoethanolamine) (EC 3.1.4.46), encoded by WP_011864360.1 or WP_086023624.1.
- 2-Acyl-sn-glycero-3-phosphoethanolamine (n-C14:0) + H2O → Sn-Glycero-3-phosphoethanolamine + H+ + Tetradecanoate (n-C14:0) in the cytosol. Lysophospholipase L2 (2-acylglycerophosphoethanolamine, n-C14:0), encoded by WP_011867517.1.
- 2-Acyl-sn-glycero-3-phosphoethanolamine (n-C14:1) + H2O → Sn-Glycero-3-phosphoethanolamine + H+ + Tetradecenoate (n-C14:1) in the cytosol. Lysophospholipase L2 (2-acylglycerophosphoethanolamine, n-C14:1), encoded by WP_011867517.1.
- 2-Acyl-sn-glycero-3-phosphoethanolamine (n-C16:0) + H2O → Sn-Glycero-3-phosphoethanolamine + H+ + Hexadecanoate (n-C16:0) in the cytosol. Lysophospholipase L2 (2-acylglycerophosphoethanolamine, n-C16:0) (EC 3.1.1.5), encoded by WP_011867517.1.
- 2-Acyl-sn-glycero-3-phosphoethanolamine (n-C16:1) + H2O → Sn-Glycero-3-phosphoethanolamine + H+ + Hexadecenoate (n-C16:1) in the cytosol. Lysophospholipase L2 (2-acylglycerophosphoethanolamine, n-C16:1), encoded by WP_011867517.1.
- 2-Acyl-sn-glycero-3-phosphoethanolamine (n-C18:0) + H2O → Sn-Glycero-3-phosphoethanolamine + H+ + Octadecanoate (n-C18:0) in the cytosol. Lysophospholipase L2 (2-acylglycerophosphoethanolamine, n-C18:0) (EC 3.1.1.5), encoded by WP_011867517.1.
- 2-Acyl-sn-glycero-3-phosphoethanolamine (n-C18:1) + H2O → Sn-Glycero-3-phosphoethanolamine + H+ + Octadecenoate (n-C18:1) in the cytosol. Lysophospholipase L2 (2-acylglycerophosphoethanolamine, n-C18:1), encoded by WP_011867517.1.
- 2-Acyl-sn-glycero-3-phosphoglycerol (n-C12:0) + H2O → Dodecanoate (n-C12:0) + Glycerophosphoglycerol + H+ in the cytosol. Lysophospholipase L2 (2-acylglycerophosphoglycerol, n-C12:0), encoded by WP_011867517.1.
- Glycerophosphoglycerol + H2O → Glycerol + Glycerol 3-phosphate + H+ in the cytosol. Glycerophosphodiester phosphodiesterase (Glycerophosphoglycerol) (EC 3.1.4.46), encoded by WP_011864360.1.
- 2-Acyl-sn-glycero-3-phosphoglycerol (n-C14:0) + H2O → Glycerophosphoglycerol + H+ + Tetradecanoate (n-C14:0) in the cytosol. Lysophospholipase L2 (2-acylglycerophosphoglycerol, n-C14:0), encoded by WP_011867517.1.
- 2-Acyl-sn-glycero-3-phosphoglycerol (n-C14:1) + H2O → Glycerophosphoglycerol + H+ + Tetradecenoate (n-C14:1) in the cytosol. Lysophospholipase L2 (2-acylglycerophosphoglycerol, n-C14:1), encoded by WP_011867517.1.
- 2-Acyl-sn-glycero-3-phosphoglycerol (n-C16:0) + H2O → Glycerophosphoglycerol + H+ + Hexadecanoate (n-C16:0) in the cytosol. Lysophospholipase L2 (2-acylglycerophosphoglycerol, n-C16:0), encoded by WP_011867517.1.
- 2-Acyl-sn-glycero-3-phosphoglycerol (n-C16:1) + H2O → Glycerophosphoglycerol + H+ + Hexadecenoate (n-C16:1) in the cytosol. Lysophospholipase L2 (2-acylglycerophosphoglycerol, n-C16:1), encoded by WP_011867517.1.
- 2-Acyl-sn-glycero-3-phosphoglycerol (n-C18:0) + H2O → Glycerophosphoglycerol + H+ + Octadecanoate (n-C18:0) in the cytosol. Lysophospholipase L2 (2-acylglycerophosphoglycerol, n-C18:0), encoded by WP_011867517.1.
- 2-Acyl-sn-glycero-3-phosphoglycerol (n-C18:1) + H2O → Glycerophosphoglycerol + H+ + Octadecenoate (n-C18:1) in the cytosol. Lysophospholipase L2 (2-acylglycerophosphoglycerol, n-C18:1), encoded by WP_011867517.1.
- H2O + Phosphatidylglycerophosphate (didodecanoyl, n-C12:0) → Phosphatidylglycerol (didodecanoyl, n-C12:0) + Phosphate in the periplasm. Phosphatidylglycerol phosphate phosphatase (periplasm, n-C14:0) (EC 3.1.3.27), encoded by WP_011864108.1 or WP_011864995.1.
- 2 Phosphatidylglycerol (didodecanoyl, n-C12:0) ⇌ Cardiolipin (tetradodecanoyl, n-C12:0) + Glycerol in the periplasm. Cardiolipin synthase (periplasmic, n-C12:0), encoded by WP_011864790.1 or WP_011865255.1 or WP_041406626.1.
- Cardiolipin (tetradodecanoyl, n-C12:0) + H2O → H+ + 1,2-didodecanoyl-sn-glycerol 3-phosphate + Phosphatidylglycerol (didodecanoyl, n-C12:0) in the periplasm. Cardiolipin hydrolase (periplasm, n-C12:0), no gene assigned.
- H2O + 1,2-didodecanoyl-sn-glycerol 3-phosphate → 2-dodecanoyl-sn-glycerol 3-phosphate + Dodecanoate (n-C12:0) in the periplasm. Phospholipase A1 (phosphatidate, n-C12:0) (periplasm) (EC 3.1.1.32), encoded by WP_011864477.1.
- H2O + 1,2-didodecanoyl-sn-glycerol 3-phosphate → 1-dodecanoyl-sn-glycerol 3-phosphate + Dodecanoate (n-C12:0) + H+ in the periplasm. Phospholipase A2 (phosphatidate, n-C12:0) (periplasm) (EC 3.1.1.4), encoded by WP_011864477.1.
- 1-dodecanoyl-sn-glycerol 3-phosphate + H2O → Dodecanoate (n-C12:0) + Glycerol 3-phosphate + H+ in the periplasm. Lysophospholipase L1 (2-acylglycerophosphotidate, n-C12:0) (periplasm) (EC 3.1.1.5), encoded by WP_041407262.1.
- H2O + Phosphatidylglycerol (didodecanoyl, n-C12:0) → 2-Acyl-sn-glycero-3-phosphoglycerol (n-C12:0) + Dodecanoate (n-C12:0) + H+ in the periplasm. Phospholipase A1 (phosphatidylglycerol, n-C12:0) (periplasm), encoded by WP_011864477.1.
- H2O + Phosphatidylglycerol (didodecanoyl, n-C12:0) → 1-Acyl-sn-glycero-3-phosphoglycerol (n-C12:0) + Dodecanoate (n-C12:0) + H+ in the periplasm. Phospholipase A2 (phosphatidylglycerol, n-C12:0) (periplasm), encoded by WP_011864477.1.
- 1-Acyl-sn-glycero-3-phosphoglycerol (n-C12:0) + H2O → Dodecanoate (n-C12:0) + Glycerophosphoglycerol + H+ in the periplasm. Lysophospholipase L1 (2-acylglycerophosphoglycerol, n-C12:0) (periplasm), encoded by WP_041407262.1.
- 2 Phosphatidylglycerol (ditetradecanoyl, n-C14:0) ⇌ Cardiolipin (tetratetradecanoyl, n-C14:0) + Glycerol in the periplasm. Cardiolipin synthase (periplasmic, n-C14:0), encoded by WP_011864790.1 or WP_011865255.1 or WP_041406626.1.
- Cardiolipin (tetratetradecanoyl, n-C14:0) + H2O → H+ + 1,2-ditetradecanoyl-sn-glycerol 3-phosphate + Phosphatidylglycerol (ditetradecanoyl, n-C14:0) in the periplasm. Cardiolipin hydrolase (periplasm, n-C14:0), no gene assigned.
- H2O + 1,2-ditetradecanoyl-sn-glycerol 3-phosphate → 2-tetradecanoyl-sn-glycerol 3-phosphate + Tetradecanoate (n-C14:0) in the periplasm. Phospholipase A1 (phosphatidate, n-C14:0) (periplasm) (EC 3.1.1.32), encoded by WP_011864477.1.
- H2O + 1,2-ditetradecanoyl-sn-glycerol 3-phosphate → 1-tetradecanoyl-sn-glycerol 3-phosphate + H+ + Tetradecanoate (n-C14:0) in the periplasm. Phospholipase A2 (phosphatidate, n-C14:0) (periplasm) (EC 3.1.1.4), encoded by WP_011864477.1.
- 1-tetradecanoyl-sn-glycerol 3-phosphate + H2O → Glycerol 3-phosphate + H+ + Tetradecanoate (n-C14:0) in the periplasm. Lysophospholipase L1 (2-acylglycerophosphotidate, n-C14:0) (periplasm) (EC 3.1.1.5), encoded by WP_041407262.1.
- H2O + Phosphatidylglycerol (ditetradecanoyl, n-C14:0) → 2-Acyl-sn-glycero-3-phosphoglycerol (n-C14:0) + H+ + Tetradecanoate (n-C14:0) in the periplasm. Phospholipase A1 (phosphatidylglycerol, n-C14:0) (periplasm), encoded by WP_011864477.1.
- H2O + Phosphatidylglycerol (ditetradecanoyl, n-C14:0) → 1-Acyl-sn-glycero-3-phosphoglycerol (n-C14:0) + H+ + Tetradecanoate (n-C14:0) in the periplasm. Phospholipase A2 (phosphatidylglycerol, n-C14:0) (periplasm), encoded by WP_011864477.1.
- 1-Acyl-sn-glycero-3-phosphoglycerol (n-C14:0) + H2O → Glycerophosphoglycerol + H+ + Tetradecanoate (n-C14:0) in the periplasm. Lysophospholipase L1 (2-acylglycerophosphoglycerol, n-C14:0) (periplasm), encoded by WP_041407262.1.
- 2 Phosphatidylglycerol (ditetradec-7-enoyl, n-C14:1) ⇌ Cardiolipin (tetratetradec-7-enoyl, n-C14:1) + Glycerol in the periplasm. Cardiolipin synthase (periplasmic, n-C14:1), encoded by WP_011864790.1 or WP_011865255.1 or WP_041406626.1.
- Cardiolipin (tetratetradec-7-enoyl, n-C14:1) + H2O → H+ + 1,2-ditetradec-7-enoyl-sn-glycerol 3-phosphate + Phosphatidylglycerol (ditetradec-7-enoyl, n-C14:1) in the periplasm. Cardiolipin hydrolase (periplasm, n-C14:1), no gene assigned.
- H2O + 1,2-ditetradec-7-enoyl-sn-glycerol 3-phosphate → 2-tetradec-7-enoyl-sn-glycerol 3-phosphate + Tetradecenoate (n-C14:1) in the periplasm. Phospholipase A1 (phosphatidate, n-C14:1) (periplasm) (EC 3.1.1.32), encoded by WP_011864477.1.
- H2O + 1,2-ditetradec-7-enoyl-sn-glycerol 3-phosphate → 1-tetradec-7-enoyl-sn-glycerol 3-phosphate + H+ + Tetradecenoate (n-C14:1) in the periplasm. Phospholipase A2 (phosphatidate, n-C14:1) (periplasm) (EC 3.1.1.4), encoded by WP_011864477.1.
- 1-tetradec-7-enoyl-sn-glycerol 3-phosphate + H2O → Glycerol 3-phosphate + H+ + Tetradecenoate (n-C14:1) in the periplasm. Lysophospholipase L1 (2-acylglycerophosphotidate, n-C14:1) (periplasm) (EC 3.1.1.5), encoded by WP_041407262.1.
- H2O + Phosphatidylglycerol (ditetradec-7-enoyl, n-C14:1) → 2-Acyl-sn-glycero-3-phosphoglycerol (n-C14:1) + H+ + Tetradecenoate (n-C14:1) in the periplasm. Phospholipase A1 (phosphatidylglycerol, n-C14:1) (periplasm), encoded by WP_011864477.1.
- H2O + Phosphatidylglycerol (ditetradec-7-enoyl, n-C14:1) → 1-Acyl-sn-glycero-3-phosphoglycerol (n-C14:1) + H+ + Tetradecenoate (n-C14:1) in the periplasm. Phospholipase A2 (phosphatidylglycerol, n-C14:1) (periplasm), encoded by WP_011864477.1.
- 1-Acyl-sn-glycero-3-phosphoglycerol (n-C14:1) + H2O → Glycerophosphoglycerol + H+ + Tetradecenoate (n-C14:1) in the periplasm. Lysophospholipase L1 (2-acylglycerophosphoglycerol, n-C14:1) (periplasm), encoded by WP_041407262.1.
- 2 Phosphatidylglycerol (dihexadecanoyl, n-C16:0) ⇌ Cardiolipin (tetrahexadecanoyl, n-C16:0) + Glycerol in the periplasm. Cardiolipin synthase (periplasmic, n-C16:0), encoded by WP_011864790.1 or WP_011865255.1 or WP_041406626.1.
- Cardiolipin (tetrahexadecanoyl, n-C16:0) + H2O → H+ + 1,2-dihexadecanoyl-sn-glycerol 3-phosphate + Phosphatidylglycerol (dihexadecanoyl, n-C16:0) in the periplasm. Cardiolipin hydrolase (periplasm, n-C16:0), no gene assigned.
- H2O + 1,2-dihexadecanoyl-sn-glycerol 3-phosphate → 2-hexadecanoyl-sn-glycerol 3-phosphate + Hexadecanoate (n-C16:0) in the periplasm. Phospholipase A1 (phosphatidate, n-C16:0) (periplasm) (EC 3.1.1.32), encoded by WP_011864477.1.
- H2O + 1,2-dihexadecanoyl-sn-glycerol 3-phosphate → 1-hexadecanoyl-sn-glycerol 3-phosphate + H+ + Hexadecanoate (n-C16:0) in the periplasm. Phospholipase A2 (phosphatidate, n-C16:0) (periplasm) (EC 3.1.1.4), encoded by WP_011864477.1.
- 1-hexadecanoyl-sn-glycerol 3-phosphate + H2O → Glycerol 3-phosphate + H+ + Hexadecanoate (n-C16:0) in the periplasm. Lysophospholipase L1 (2-acylglycerophosphotidate, n-C16:0) (periplasm) (EC 3.1.1.5), encoded by WP_041407262.1.
- H2O + Phosphatidylglycerol (dihexadecanoyl, n-C16:0) → 2-Acyl-sn-glycero-3-phosphoglycerol (n-C16:0) + H+ + Hexadecanoate (n-C16:0) in the periplasm. Phospholipase A1 (phosphatidylglycerol, n-C16:0) (periplasm), encoded by WP_011864477.1.
- H2O + Phosphatidylglycerol (dihexadecanoyl, n-C16:0) → 1-Acyl-sn-glycero-3-phosphoglycerol (n-C16:0) + H+ + Hexadecanoate (n-C16:0) in the periplasm. Phospholipase A2 (phosphatidylglycerol, n-C16:0) (periplasm), encoded by WP_011864477.1.
- 1-Acyl-sn-glycero-3-phosphoglycerol (n-C16:0) + H2O → Glycerophosphoglycerol + H+ + Hexadecanoate (n-C16:0) in the periplasm. Lysophospholipase L1 (2-acylglycerophosphoglycerol, n-C16:0) (periplasm), encoded by WP_041407262.1.
- 2 Phosphatidylglycerol (dihexadec-9-enoyl, n-C16:1) ⇌ Cardiolipin (tetrahexadec-9-enoyl, n-C16:1) + Glycerol in the periplasm. Cardiolipin synthase (periplasmic, n-C16:1), encoded by WP_011864790.1 or WP_011865255.1 or WP_041406626.1.
- Cardiolipin (tetrahexadec-9-enoyl, n-C16:1) + H2O → H+ + 1,2-dihexadec-9-enoyl-sn-glycerol 3-phosphate + Phosphatidylglycerol (dihexadec-9-enoyl, n-C16:1) in the periplasm. Cardiolipin hydrolase (periplasm, n-C16:1), no gene assigned.
- H2O + 1,2-dihexadec-9-enoyl-sn-glycerol 3-phosphate → 1,2-Diacyl-sn-glycerol (dihexadec-9-enoyl, n-C16:1) + Phosphate in the periplasm. Phosphatidate phosphatase (periplasmic, n-C16:1), encoded by WP_011864108.1.
- H2O + 1,2-dihexadec-9-enoyl-sn-glycerol 3-phosphate → 2-hexadec-9-enoyl-sn-glycerol 3-phosphate + Hexadecenoate (n-C16:1) in the periplasm. Phospholipase A1 (phosphatidate, n-C16:1) (periplasm), encoded by WP_011864477.1.
- H2O + 1,2-dihexadec-9-enoyl-sn-glycerol 3-phosphate → 1-hexadec-9-enoyl-sn-glycerol 3-phosphate + H+ + Hexadecenoate (n-C16:1) in the periplasm. Phospholipase A2 (phosphatidate, n-C16:1) (periplasm), encoded by WP_011864477.1.
- 1-hexadec-9-enoyl-sn-glycerol 3-phosphate + H2O → Glycerol 3-phosphate + H+ + Hexadecenoate (n-C16:1) in the periplasm. Lysophospholipase L1 (2-acylglycerophosphotidate, n-C16:1) (periplasm), encoded by WP_041407262.1.
- H2O + Phosphatidylglycerol (dihexadec-9-enoyl, n-C16:1) → 2-Acyl-sn-glycero-3-phosphoglycerol (n-C16:1) + H+ + Hexadecenoate (n-C16:1) in the periplasm. Phospholipase A1 (phosphatidylglycerol, n-C16:1) (periplasm), encoded by WP_011864477.1.
- H2O + Phosphatidylglycerol (dihexadec-9-enoyl, n-C16:1) → 1-Acyl-sn-glycero-3-phosphoglycerol (n-C16:1) + H+ + Hexadecenoate (n-C16:1) in the periplasm. Phospholipase A2 (phosphatidylglycerol, n-C16:1) (periplasm), encoded by WP_011864477.1.
- 1-Acyl-sn-glycero-3-phosphoglycerol (n-C16:1) + H2O → Glycerophosphoglycerol + H+ + Hexadecenoate (n-C16:1) in the periplasm. Lysophospholipase L1 (2-acylglycerophosphoglycerol, n-C16:1) (periplasm), encoded by WP_041407262.1.
- 2 Phosphatidylglycerol (dioctadecanoyl, n-C18:0) ⇌ Cardiolipin (tetraoctadecanoyl, n-C18:0) + Glycerol in the periplasm. Cardiolipin synthase (periplasmic, n-C18:0), encoded by WP_011864790.1 or WP_011865255.1 or WP_041406626.1.
- Cardiolipin (tetraoctadecanoyl, n-C18:0) + H2O → H+ + 1,2-dioctadecanoyl-sn-glycerol 3-phosphate + Phosphatidylglycerol (dioctadecanoyl, n-C18:0) in the periplasm. Cardiolipin hydrolase (periplasm, n-C18:0), no gene assigned.
- H2O + 1,2-dioctadecanoyl-sn-glycerol 3-phosphate → 2-octadecanoyl-sn-glycerol 3-phosphate + Octadecanoate (n-C18:0) in the periplasm. Phospholipase A1 (phosphatidate, n-C18:0) (periplasm) (EC 3.1.1.32), encoded by WP_011864477.1.
- H2O + 1,2-dioctadecanoyl-sn-glycerol 3-phosphate → 1-octadecanoyl-sn-glycerol 3-phosphate + H+ + Octadecanoate (n-C18:0) in the periplasm. Phospholipase A2 (phosphatidate, n-C18:0) (periplasm) (EC 3.1.1.4), encoded by WP_011864477.1.
- 1-octadecanoyl-sn-glycerol 3-phosphate + H2O → Glycerol 3-phosphate + H+ + Octadecanoate (n-C18:0) in the periplasm. Lysophospholipase L1 (2-acylglycerophosphotidate, n-C18:0) (periplasm) (EC 3.1.1.5), encoded by WP_041407262.1.
- H2O + Phosphatidylglycerol (dioctadecanoyl, n-C18:0) → 2-Acyl-sn-glycero-3-phosphoglycerol (n-C18:0) + H+ + Octadecanoate (n-C18:0) in the periplasm. Phospholipase A1 (phosphatidylglycerol, n-C18:0) (periplasm), encoded by WP_011864477.1.
- H2O + Phosphatidylglycerol (dioctadecanoyl, n-C18:0) → 1-Acyl-sn-glycero-3-phosphoglycerol (n-C18:0) + H+ + Octadecanoate (n-C18:0) in the periplasm. Phospholipase A2 (phosphatidylglycerol, n-C18:0) (periplasm), encoded by WP_011864477.1.
- 1-Acyl-sn-glycero-3-phosphoglycerol (n-C18:0) + H2O → Glycerophosphoglycerol + H+ + Octadecanoate (n-C18:0) in the periplasm. Lysophospholipase L1 (2-acylglycerophosphoglycerol, n-C18:0) (periplasm), encoded by WP_041407262.1.
- 2 Phosphatidylglycerol (dioctadec-11-enoyl, n-C18:1) ⇌ Cardiolipin (tetraoctadec-11-enoyl, n-C18:1) + Glycerol in the periplasm. Cardiolipin synthase (periplasmic, n-C18:1), encoded by WP_011864790.1 or WP_011865255.1 or WP_041406626.1.
- Cardiolipin (tetraoctadec-11-enoyl, n-C18:1) + H2O → H+ + 1,2-dioctadec-11-enoyl-sn-glycerol 3-phosphate + Phosphatidylglycerol (dioctadec-11-enoyl, n-C18:1) in the periplasm. Cardiolipin hydrolase (periplasm, n-C18:1), no gene assigned.
- H2O + 1,2-dioctadec-11-enoyl-sn-glycerol 3-phosphate → 2-octadec-11-enoyl-sn-glycerol 3-phosphate + Octadecenoate (n-C18:1) in the periplasm. Phospholipase A1 (phosphatidate, n-C18:1) (periplasm), encoded by WP_011864477.1.
- H2O + 1,2-dioctadec-11-enoyl-sn-glycerol 3-phosphate → 1-octadec-11-enoyl-sn-glycerol 3-phosphate + H+ + Octadecenoate (n-C18:1) in the periplasm. Phospholipase A2 (phosphatidate, n-C18:1) (periplasm), encoded by WP_011864477.1.
- 1-octadec-11-enoyl-sn-glycerol 3-phosphate + H2O → Glycerol 3-phosphate + H+ + Octadecenoate (n-C18:1) in the periplasm. Lysophospholipase L1 (2-acylglycerophosphotidate, n-C18:1) (periplasm), encoded by WP_041407262.1.
- H2O + Phosphatidylglycerol (dioctadec-11-enoyl, n-C18:1) → 2-Acyl-sn-glycero-3-phosphoglycerol (n-C18:1) + H+ + Octadecenoate (n-C18:1) in the periplasm. Phospholipase A1 (phosphatidylglycerol, n-C18:1) (periplasm), encoded by WP_011864477.1.
- H2O + Phosphatidylglycerol (dioctadec-11-enoyl, n-C18:1) → 1-Acyl-sn-glycero-3-phosphoglycerol (n-C18:1) + H+ + Octadecenoate (n-C18:1) in the periplasm. Phospholipase A2 (phosphatidylglycerol, n-C18:1) (periplasm), encoded by WP_011864477.1.
- 1-Acyl-sn-glycero-3-phosphoglycerol (n-C18:1) + H2O → Glycerophosphoglycerol + H+ + Octadecenoate (n-C18:1) in the periplasm. Lysophospholipase L1 (2-acylglycerophosphoglycerol, n-C18:1) (periplasm), encoded by WP_041407262.1.
- H2O + Phosphatidylglycerophosphate (ditetradecanoyl, n-C14:0) → Phosphatidylglycerol (ditetradecanoyl, n-C14:0) + Phosphate in the periplasm. Phosphatidylglycerol phosphate phosphatase (periplasm, n-C14:0), encoded by WP_011864108.1 or WP_011864995.1.
- H2O + Phosphatidylglycerophosphate (ditetradec-7-enoyl, n-C14:1) → Phosphatidylglycerol (ditetradec-7-enoyl, n-C14:1) + Phosphate in the periplasm. Phosphatidylglycerol phosphate phosphatase (periplasm, n-C14:1), encoded by WP_011864108.1 or WP_011864995.1.
- H2O + Phosphatidylglycerophosphate (dihexadecanoyl, n-C16:0) → Phosphatidylglycerol (dihexadecanoyl, n-C16:0) + Phosphate in the periplasm. Phosphatidylglycerol phosphate phosphatase (periplasm, n-C16:0) (EC 3.1.3.27), encoded by WP_011864108.1 or WP_011864995.1.
- H2O + Phosphatidylglycerophosphate (dihexadec-9-enoyl, n-C16:1) → Phosphatidylglycerol (dihexadec-9-enoyl, n-C16:1) + Phosphate in the periplasm. Phosphatidylglycerol phosphate phosphatase (periplasm, n-C16:1) (EC 3.1.3.27), encoded by WP_011864108.1 or WP_011864995.1.
- H2O + Phosphatidylglycerophosphate (dioctadecanoyl, n-C18:0) → Phosphatidylglycerol (dioctadecanoyl, n-C18:0) + Phosphate in the periplasm. Phosphatidylglycerol phosphate phosphatase (periplasm, n-C18:0) (EC 3.1.3.27), encoded by WP_011864108.1 or WP_011864995.1.
- H2O + Phosphatidylglycerophosphate (dioctadec-11-enoyl, n-C18:1) → Phosphatidylglycerol (dioctadec-11-enoyl, n-C18:1) + Phosphate in the periplasm. Phosphatidylglycerol phosphate phosphatase (periplasm, n-C18:1) (EC 3.1.3.27), encoded by WP_011864108.1 or WP_011864995.1.
- H2O + Phosphatidylethanolamine (didodecanoyl, n-C12:0) → 2-Acyl-sn-glycero-3-phosphoethanolamine (n-C12:0) + Dodecanoate (n-C12:0) + H+ in the periplasm. Phospholipase A1 (phosphatidylethanolamine, n-C12:0) (periplasm), encoded by WP_011864477.1.
- H2O + Phosphatidylethanolamine (ditetradecanoyl, n-C14:0) → 2-Acyl-sn-glycero-3-phosphoethanolamine (n-C14:0) + H+ + Tetradecanoate (n-C14:0) in the periplasm. Phospholipase A1 (phosphatidylethanolamine, n-C14:0) (periplasm), encoded by WP_011864477.1.
- H2O + Phosphatidylethanolamine (ditetradec-7-enoyl, n-C14:1) → 2-Acyl-sn-glycero-3-phosphoethanolamine (n-C14:1) + H+ + Tetradecenoate (n-C14:1) in the periplasm. Phospholipase A1 (phosphatidylethanolamine, n-C14:1) (periplasm), encoded by WP_011864477.1.
- H2O + Phosphatidylethanolamine (dihexadecanoyl, n-C16:0) → 2-Acyl-sn-glycero-3-phosphoethanolamine (n-C16:0) + H+ + Hexadecanoate (n-C16:0) in the periplasm. Phospholipase A1 (phosphatidylethanolamine, n-C16:0) (periplasm) (EC 3.1.1.32), encoded by WP_011864477.1.
- H2O + Phosphatidylethanolamine (dihexadec-9enoyl, n-C16:1) → 2-Acyl-sn-glycero-3-phosphoethanolamine (n-C16:1) + H+ + Hexadecenoate (n-C16:1) in the periplasm. Phospholipase A1 (phosphatidylethanolamine, n-C16:1) (periplasm), encoded by WP_011864477.1.
- H2O + Phosphatidylethanolamine (dioctadecanoyl, n-C18:0) → 2-Acyl-sn-glycero-3-phosphoethanolamine (n-C18:0) + H+ + Octadecanoate (n-C18:0) in the periplasm. Phospholipase A1 (phosphatidylethanolamine, n-C18:0) (periplasm) (EC 3.1.1.32), encoded by WP_011864477.1.
- H2O + Phosphatidylethanolamine (dioctadec-11-enoyl, n-C18:1) → 2-Acyl-sn-glycero-3-phosphoethanolamine (n-C18:1) + H+ + Octadecenoate (n-C18:1) in the periplasm. Phospholipase A1 (phosphatidylethanolamine, n-C18:1) (periplasm), encoded by WP_011864477.1.
- H2O + Phosphatidylethanolamine (didodecanoyl, n-C12:0) → 1-Acyl-sn-glycero-3-phosphoethanolamine (n-C12:0) + Dodecanoate (n-C12:0) + H+ in the periplasm. Phospholipase A2 (phosphatidylethanolamine, n-C12:0) (periplasm), encoded by WP_011864477.1.
- 1-Acyl-sn-glycero-3-phosphoethanolamine (n-C12:0) + H2O → Dodecanoate (n-C12:0) + Sn-Glycero-3-phosphoethanolamine + H+ in the periplasm. Lysophospholipase L1 (2-acylglycerophosphoethanolamine, n-C12:0) (periplasm), encoded by WP_041407262.1.
- H2O + Phosphatidylethanolamine (ditetradecanoyl, n-C14:0) → 1-Acyl-sn-glycero-3-phosphoethanolamine (n-C14:0) + H+ + Tetradecanoate (n-C14:0) in the periplasm. Phospholipase A2 (phosphatidylethanolamine, n-C14:0) (periplasm), encoded by WP_011864477.1.
- 1-Acyl-sn-glycero-3-phosphoethanolamine (n-C14:0) + H2O → Sn-Glycero-3-phosphoethanolamine + H+ + Tetradecanoate (n-C14:0) in the periplasm. Lysophospholipase L1 (2-acylglycerophosphoethanolamine, n-C14:0) (periplasm), encoded by WP_041407262.1.
- H2O + Phosphatidylethanolamine (ditetradec-7-enoyl, n-C14:1) → 1-Acyl-sn-glycero-3-phosphoethanolamine (n-C14:1) + H+ + Tetradecenoate (n-C14:1) in the periplasm. Phospholipase A2 (phosphatidylethanolamine, n-C14:1) (periplasm), encoded by WP_011864477.1.
- 1-Acyl-sn-glycero-3-phosphoethanolamine (n-C14:1) + H2O → Sn-Glycero-3-phosphoethanolamine + H+ + Tetradecenoate (n-C14:1) in the periplasm. Lysophospholipase L1 (2-acylglycerophosphoethanolamine, n-C14:1) (periplasm), encoded by WP_041407262.1.
- H2O + Phosphatidylethanolamine (dihexadecanoyl, n-C16:0) → 1-Acyl-sn-glycero-3-phosphoethanolamine (n-C16:0) + H+ + Hexadecanoate (n-C16:0) in the periplasm. Phospholipase A2 (phosphatidylethanolamine, n-C16:0) (periplasm), encoded by WP_011864477.1.
- 1-Acyl-sn-glycero-3-phosphoethanolamine (n-C16:0) + H2O → Sn-Glycero-3-phosphoethanolamine + H+ + Hexadecanoate (n-C16:0) in the periplasm. Lysophospholipase L1 (2-acylglycerophosphoethanolamine, n-C16:0) (periplasm), encoded by WP_041407262.1.
- H2O + Phosphatidylethanolamine (dihexadec-9enoyl, n-C16:1) → 1-Acyl-sn-glycero-3-phosphoethanolamine (n-C16:1) + H+ + Hexadecenoate (n-C16:1) in the periplasm. Phospholipase A2 (phosphatidylethanolamine, n-C16:1) (periplasm), encoded by WP_011864477.1.
- 1-Acyl-sn-glycero-3-phosphoethanolamine (n-C16:1) + H2O → Sn-Glycero-3-phosphoethanolamine + H+ + Hexadecenoate (n-C16:1) in the periplasm. Lysophospholipase L1 (2-acylglycerophosphoethanolamine, n-C16:1) (periplasm), encoded by WP_041407262.1.
- H2O + Phosphatidylethanolamine (dioctadecanoyl, n-C18:0) → 1-Acyl-sn-glycero-3-phosphoethanolamine (n-C18:0) + H+ + Octadecanoate (n-C18:0) in the periplasm. Phospholipase A2 (phosphatidylethanolamine, n-C18:0) (periplasm), encoded by WP_011864477.1.
- 1-Acyl-sn-glycero-3-phosphoethanolamine (n-C18:0) + H2O → Sn-Glycero-3-phosphoethanolamine + H+ + Octadecanoate (n-C18:0) in the periplasm. Lysophospholipase L1 (2-acylglycerophosphoethanolamine, n-C18:0) (periplasm), encoded by WP_041407262.1.
- H2O + Phosphatidylethanolamine (dioctadec-11-enoyl, n-C18:1) → 1-Acyl-sn-glycero-3-phosphoethanolamine (n-C18:1) + H+ + Octadecenoate (n-C18:1) in the periplasm. Phospholipase A2 (phosphatidylethanolamine, n-C18:1) (periplasm), encoded by WP_011864477.1.
- 1-Acyl-sn-glycero-3-phosphoethanolamine (n-C18:1) + H2O → Sn-Glycero-3-phosphoethanolamine + H+ + Octadecenoate (n-C18:1) in the periplasm. Lysophospholipase L1 (2-acylglycerophosphoethanolamine, n-C18:1) (periplasm), encoded by WP_041407262.1.

Subsystem: Glycerophospholipid metabolism